One subsystem of 1867263.3 (emmamglass/ProbioticsAndWomensHealth), a genome-scale metabolic model of Elizabethkingia occulta: 9 reactions and 20 genes.
The model file names no subsystems; reactions are grouped by the subsystem or pathway that their identifiers have in BiGG, VMH, KEGG or MetaCyc, so a group may be only a fragment of its pathway.
The model names genes by KEGG entries, such as egm:AYC65_04895. These are probably homologs, not this organism's own genes.

1. GLUTATHIONE PEROXIDASE 6, EC 1.11.1.9
   H2O2 + 2 GSH -> 2 H2O + Oxidized glutathione  (cytosol)
   Genes: egm:AYC65_04895 or anr:Ana3638_13825 or pseu:Pse7367_3393

2. Isocitrate Dehydrogenase (Nadp+), EC 1.1.1.42
   NADP + Isocitrate -> NADPH + CO2 + 2-Oxoglutarate  (cytosol)
   Genes: emn:M876_10345

3. (5-Glutamyl)-peptide:amino-acid 5-glutamyltransferase, EC 2.3.2.2
   R-S-Glutathione + H2O <-> R-S-Cysteinylglycine + L-Glutamate  (cytosol)
   Genes: een:BBD30_18700

4. Gamma-Glutamylcysteine Synthetase, EC 6.3.2.2
   ATP + L-Glutamate + L-Cysteine -> gamma-Glutamylcysteine + ADP + Phosphate + H+  (cytosol)
   Genes: ego:BBD34_07260

5. Glutathione Gamma-Glutamylaminopeptidase, EC 2.3.2.2, 3.4.19.13
   H2O + GSH <-> L-Glutamate + Cys-Gly  (cytosol)
   Genes: een:BBD30_18700

6. L-cysteinylglycine dipeptidase, EC 3.4.11.1, 3.4.11.2, 3.4.11.23
   Cys-Gly + H2O <-> Glycine + L-Cysteine  (cytosol)
   Genes: ego:BBD34_12020 or elz:FCS00_05500 or zga:ZOBELLIA_1238 or nii:Nit79A3_1360 or taj:C1A40_14700 or elz:FCS00_07455 or tmai:FVE67_01885 or tid:Thein_1728 or sus:Acid_2560 or asx:CDL62_03600 or nco:AAW31_09975 or ego:BBD34_07240 or aman:B6F84_01455

7. Cytosol Aminopeptidase, EC 3.4.11.1, 3.4.11.2, 3.4.11.23
   R-S-Cysteinylglycine + H2O <-> R-S-Alanine + Glycine  (cytosol)
   Genes: ego:BBD34_12020 or elz:FCS00_05500 or zga:ZOBELLIA_1238 or nii:Nit79A3_1360 or taj:C1A40_14700 or elz:FCS00_07455 or tmai:FVE67_01885 or tid:Thein_1728 or sus:Acid_2560 or asx:CDL62_03600 or nco:AAW31_09975 or ego:BBD34_07240 or aman:B6F84_01455

8. Glutathione:L-Amino-Acid 5-Glutamyltransferase, EC 2.3.2.2
   L-Amino acid + GSH <-> (5-L-Glutamyl)-L-amino acid + Cys-Gly  (cytosol)
   Genes: een:BBD30_18700

9. S-adenosylmethioninamine:cadaverine 3-aminopropyltransferase, EC 2.5.1.16
   Cadaverine + S-Adenosylmethioninamine <-> Aminopropylcadaverine + H+ + 5-Methylthioadenosine  (cytosol)
   Genes: emn:M876_15225

Subsystem: Glutathione metabolism